# Carbohydrate metabolism > starch metabolism > granule initiation

Organism: Lactuca sativa
Source: MapMan bin assignment (PLAZA 5.0)

Carbohydrate metabolism > starch metabolism > granule initiation > initiation factor (PTST2) (1):
- Lsat_1_v5_gn_8_53620

Carbohydrate metabolism > starch metabolism > granule initiation > initiation factor (PTST3) (1):
- Lsat_1_v5_gn_6_24961

Carbohydrate metabolism > starch metabolism > granule initiation > initiation factor (MRC/PII1) (1):
Lsat_1_v5_gn_5_30240

Carbohydrate metabolism > starch metabolism > granule initiation > initiation factor (MFP1) (1):
- Lsat_1_v5_gn_4_103580

Identifier: 3.2.1
Parent bin: Carbohydrate metabolism > starch metabolism
Child terms with annotated genes: Carbohydrate metabolism > starch metabolism > granule initiation > initiation factor (PTST2) (1); Carbohydrate metabolism > starch metabolism > granule initiation > initiation factor (PTST3) (1); Carbohydrate metabolism > starch metabolism > granule initiation > initiation factor (MRC/PII1) (1); Carbohydrate metabolism > starch metabolism > granule initiation > initiation factor (MFP1) (1)
